Organism: Citrus clementina
Source: MapMan bin assignment (PLAZA 5.0)

Genes assigned to this bin (1):
- LOC18039718 (riboflavin biosynthesis protein PYRR, chloroplastic)

MapMan bin: Coenzyme metabolism > FMN/FAD biosynthesis > pyrimidine reductase (PyrR)
Identifier: 7.10.5
Parent bin: Coenzyme metabolism > FMN/FAD biosynthesis
